A KEGG organism pathway
Organism: Streptomyces poriferorum (Prokaryotes > Bacteria > Actinomycetota > Streptomyces)
Projected from a reference pathway through KEGG orthologs, so not all of it need apply to this organism.

[Genes]
* secD (P8A21_06545): (GenBank) protein translocase subunit SecD [K03072]
* secD (P8A21_34350): (GenBank) protein translocase subunit SecD [K12257]
* secF (P8A21_06540): (GenBank) protein translocase subunit SecF [K03074]
* secE (P8A21_23710): (GenBank) preprotein translocase subunit SecE [K03073]
* secG (P8A21_09125): (GenBank) preprotein translocase subunit SecG [K03075]
* secY (P8A21_24075): (GenBank) preprotein translocase subunit SecY [K03076]
* yajC (P8A21_06550): (GenBank) preprotein translocase subunit YajC [K03210]
* P8A21_13805: YidC/Oxa1 family membrane protein insertase [K03217]
* yidC (P8A21_19670): (GenBank) membrane protein insertase YidC [K03217]
* secA (P8A21_14650): (GenBank) preprotein translocase subunit SecA [K03070; EC 7.4.2.8]
* ftsY (P8A21_28920): (GenBank) signal recognition particle-docking protein FtsY [K03110]
* ffh (P8A21_28950): (GenBank) signal recognition particle protein [K03106; EC 3.6.5.4]
* tatA (P8A21_07300): (GenBank) Sec-independent protein translocase subunit TatA [K03116]
* P8A21_26395: sec-independent translocase [K03117]
* tatC (P8A21_07295): (GenBank) twin-arginine translocase subunit TatC [K03118]

Name of this pathway: Bacterial secretion system - Streptomyces poriferorum
KEGG pathway spof03070
Class: Environmental Information Processing > Membrane transport
